Glycolysis/gluconeogenesis in Acidaminococcus intestini RyC MR95
Subsystem of AGORA2 Acidaminococcus intestini RyC MR95, a genome-scale metabolic model of Acidaminococcus intestini RyC MR95, version 2.01. It holds 20 reactions and 20 genes.

1. alcohol dehydrogenase (ethanol), EC 1.1.1.1, 1.1.1.71
   Ethanol + NAD+ <=> Acetaldehyde + H+ + NADH  (cytosol)
   Genes: 568816.8.peg.45 or 568816.8.peg.1036

2. Aldehyde Dehydrogenase (Acetaldehyde, NAD), EC 1.2.1.3, 1.2.1.5
   Acetaldehyde + H2O + NAD+ => Acetate + 2 H+ + NADH  (cytosol)
   Genes: 568816.8.peg.2333

3. Enolase, EC 4.2.1.11
   D-Glycerate 2-phosphate <=> H2O + Phosphoenolpyruvate  (cytosol)
   Genes: 568816.4.1438_3.peg

4. Pyruvate Kinase, EC 2.7.1.40
   ADP + H+ + Phosphoenolpyruvate => ATP + Pyruvate  (cytosol)
   Genes: 568816.4.1608_36.peg

5. L-Lactate Dehydrogenase, EC 1.1.1.27
   L-lactate + NAD+ <=> H+ + NADH + Pyruvate  (cytosol)
   Genes: 568816.8.peg.2385 or 568816.8.peg.498 or 568816.8.peg.815

6. phosphoenolpyruvate synthase, EC 2.7.9.2
   ATP + H2O + Pyruvate => AMP + 2 H+ + Phosphoenolpyruvate + phosphate  (cytosol)
   Genes: 568816.8.peg.2141

7. fructose-1-phosphate kinase, EC 2.7.1.56
   ATP + D-Fructose 1-phosphate => ADP + D-Fructose 1,6-bisphosphate + H+  (cytosol)
   Genes: 568816.8.peg.1411

8. Fructose-Bisphosphate Aldolase, EC 4.1.2.13
   D-Fructose 1,6-bisphosphate <=> Dihydroxyacetone phosphate + Glyceraldehyde 3-phosphate  (cytosol)
   Genes: 568816.4.1080_5.peg

9. Triose-Phosphate Isomerase, EC 5.3.1.1
   Dihydroxyacetone phosphate <=> Glyceraldehyde 3-phosphate  (cytosol)
   Genes: 568816.4.1440_30_45.peg

10. Glyceraldehyde-3-Phosphate Dehydrogenase, EC 1.2.1.12, 1.2.1.59
   Glyceraldehyde 3-phosphate + NAD+ + phosphate <=> 3-Phospho-D-glyceroyl phosphate + H+ + NADH  (cytosol)
   Genes: 568816.4.1441_11.peg

11. Phosphoglycerate Kinase, EC 2.7.2.3
   3-Phospho-D-glycerate + ATP <=> 3-Phospho-D-glyceroyl phosphate + ADP  (cytosol)
   Genes: 568816.4.1440_30.peg

12. Fructose-Bisphosphatase, EC 3.1.3.11
   D-Fructose 1,6-bisphosphate + H2O => D-Fructose 6-phosphate + phosphate  (cytosol)
   Genes: 568816.4.756_10.peg

13. beta-D-Glucose 6-phosphate ketol-isomerase, EC 5.3.1.9
   beta-D-glucose 6-phosphate <=> D-Fructose 6-phosphate  (cytosol)
   Genes: 568816.8.peg.2051

14. Phosphofructokinase, EC 2.7.1.11
   ATP + D-Fructose 6-phosphate => ADP + D-Fructose 1,6-bisphosphate + H+  (cytosol)
   Genes: 568816.4.2149_22.peg

15. Glucose-6-Phosphate Isomerase, EC 5.3.1.9
   D-Glucose 6-phosphate <=> D-Fructose 6-phosphate  (cytosol)
   Genes: 568816.4.2013_27.peg

16. pyruvate dehydrogenase (dihydrolipoamide dehydrogenase), EC 1.8.1.4
   dihydrolipoamide + NAD+ => H+ + lipoamide + NADH  (cytosol)
   Genes: 568816.8.peg.2148

17. Phosphofructokinase, EC 2.7.1.11
   ATP + D-Tagatose 6-phosphate => ADP + H+ + D-Tagatose 1,6-biphosphate  (cytosol)
   Genes: 568816.8.peg.2189 or (568816.8.peg.1411)

18. Phosphoglucomutase, EC 5.4.2.2, 5.4.2.5, 5.4.2.8
   D-Glucose 1-phosphate <=> D-Glucose 6-phosphate  (cytosol)

19. alpha-D-Glucose 6-phosphate ketol-isomerase, EC 5.3.1.9
   D-Glucose 6-phosphate <=> beta-D-glucose 6-phosphate  (cytosol)
   Genes: 568816.8.peg.2051

20. D-Glyceraldehyde:NAD+ Oxidoreductase Ec:1.2.1.3
   D-Glyceraldehyde + H2O + NAD+ <=> D-glycerate + 2 H+ + NADH  (cytosol)
   Genes: 568816.8.peg.2333

Genes: 568816.8.peg.45, 568816.8.peg.1036, 568816.8.peg.2333, 568816.4.1438_3.peg, 568816.4.1080_5.peg, 568816.4.756_10.peg, 568816.8.peg.1411, 568816.8.peg.2051, 568816.4.1441_11.peg, 568816.8.peg.2385, 568816.8.peg.498, 568816.8.peg.815, 568816.8.peg.2148, 568816.4.2149_22.peg, 568816.8.peg.2189, 568816.4.2013_27.peg, 568816.4.1440_30.peg, 568816.8.peg.2141, 568816.4.1608_36.peg, 568816.4.1440_30_45.peg